Organism: Mesorhizobium delmotii. Proteins placed by automatic annotation (unreviewed entries).

Member: cytochrome-c oxidase (EC 7.1.1.9). Genes: ctaD (BQ8482_111546, A0A2P9AET0), BQ8482_180039 (A0A2P9AI60), fixN (BQ8482_180477, A0A2P9AJC8), fixN (BQ8482_220219, A0A2P9ALQ1), coxN (BQ8482_380287, A0A2P9ASL6), ctaD (BQ8482_480127, A0A2P9AU47)
  4 Fe(II)-[cytochrome c] + O2 + 8 H(+)(in) = 4 Fe(III)-[cytochrome c] + 2 H2O + 4 H(+)(out) [RHEA:11436]
Other members. Genes: fixN (BQ8482_160056, A0A2P9AHH9), fixP (BQ8482_180480, A0A2P9AJE0), fixP (BQ8482_220221, A0A2P9ALP4)

Pathway: oxidative phosphorylation (energy metabolism) in Mesorhizobium delmotii.
